Phvul.011G001800 targets
Phaseolus vulgaris, PlantRegMap

Method: promoter motif matches that lie in conserved elements or pass the FunTFBS conservation filter

Targets with a functional binding site (FunTFBS) (21):
Phvul.001G203200, Phvul.002G033800, Phvul.002G119900, Phvul.002G293200, Phvul.003G206400, Phvul.004G065900, Phvul.005G110500, Phvul.005G136400, Phvul.006G091900, Phvul.007G009200, Phvul.007G128000, Phvul.007G150700, Phvul.007G154700, Phvul.007G206800, Phvul.007G279000, Phvul.008G081200, Phvul.008G155200, Phvul.008G205400, Phvul.009G030600, Phvul.009G058500, Phvul.010G130900

Targets with a motif in a conserved element (163):
Phvul.010G085700, Phvul.010G101300, Phvul.010G143300, Phvul.006G147300, Phvul.010G039300, Phvul.004G137100, Phvul.006G014000, Phvul.009G156700, Phvul.005G132800, Phvul.008G060900, Phvul.007G027400, Phvul.011G104100, Phvul.006G156400, Phvul.007G205200, Phvul.002G181200, Phvul.008G118200, Phvul.002G201400, Phvul.001G167000, Phvul.007G258500, Phvul.006G004200, Phvul.008G023600, Phvul.003G090900, Phvul.007G105500, Phvul.010G161100, Phvul.007G064100,
Phvul.007G215100, Phvul.006G022900, Phvul.009G032900, Phvul.004G153300, Phvul.002G133100, Phvul.009G189700, Phvul.006G021900, Phvul.003G165400, Phvul.008G041200, Phvul.003G213600, Phvul.006G129000, Phvul.011G102000, Phvul.001G254200, Phvul.009G128500, Phvul.006G136000, Phvul.002G063900, Phvul.006G058900, Phvul.002G111600, Phvul.001G189200, Phvul.002G118000, Phvul.002G161400, Phvul.002G105100, Phvul.008G028000, Phvul.007G155500, Phvul.002G085300,
Phvul.002G035900, Phvul.005G108300, Phvul.008G144200, Phvul.003G064700, Phvul.007G071900, Phvul.001G101000, Phvul.001G246300, Phvul.002G030400, Phvul.010G129900, Phvul.001G222200, Phvul.001G176400, Phvul.002G071800, Phvul.003G023500, Phvul.007G031000, Phvul.001G094700, Phvul.006G005200, Phvul.005G094600, Phvul.003G143600, Phvul.003G241000, Phvul.011G049100, Phvul.001G154700, Phvul.004G056800, Phvul.004G165300, Phvul.002G202500, Phvul.009G259600,
Phvul.008G217600, Phvul.005G049800, Phvul.002G320700, Phvul.002G002000, Phvul.003G063400, Phvul.008G286400, Phvul.006G116300, Phvul.009G139200, Phvul.002G145500, Phvul.005G120300, Phvul.003G001800, Phvul.002G283900, Phvul.009G022700, Phvul.001G078900, Phvul.007G169700, Phvul.009G161100, Phvul.003G139800, Phvul.003G003700, Phvul.001G215500, Phvul.009G136500, Phvul.006G193600, Phvul.005G069500, Phvul.002G275400, Phvul.001G172100, Phvul.001G223600,
Phvul.001G033700, Phvul.003G168800, Phvul.003G021300, Phvul.005G113200, Phvul.008G190200, Phvul.008G169000, Phvul.003G090200, Phvul.003G254500, Phvul.008G232200, Phvul.003G059700, Phvul.003G068500, Phvul.001G213600, Phvul.001G090000, Phvul.011G088300, Phvul.010G092300, Phvul.009G038500, Phvul.002G206800, Phvul.007G150100, Phvul.003G233000, Phvul.010G072400, Phvul.003G241700, Phvul.007G200600, Phvul.007G165600, Phvul.003G051400, Phvul.001G123300,
Phvul.001G111800, Phvul.009G077300, Phvul.002G121200, Phvul.006G209100, Phvul.006G179300, Phvul.001G161900, Phvul.008G072900, Phvul.005G160000, Phvul.003G063600, Phvul.001G195900, Phvul.002G079700, Phvul.005G123500, Phvul.009G135300, Phvul.007G252200, Phvul.009G194900, Phvul.002G273100, Phvul.002G142800, Phvul.006G073100, Phvul.001G262600, Phvul.009G260100, Phvul.003G129800, Phvul.006G020400, Phvul.008G001000, Phvul.009G203200, Phvul.002G006300,
Phvul.007G280500, Phvul.006G199600, Phvul.008G072500, Phvul.010G041600, Phvul.011G061500, Phvul.004G063600, Phvul.007G155800, Phvul.008G262000, Phvul.011G064800, Phvul.002G035100, Phvul.007G070800, Phvul.007G041600, Phvul.011G056600
